RNA processing > RNA surveillance > exosome complex > associated co-factor activities > SUPERKILLER (SKI) regulation complex
Miscanthus sinensis, MapMan bin assignment (PLAZA 5.0)

Identifier: 16.4.1.2.6
Parent bin: RNA processing > RNA surveillance > exosome complex > associated co-factor activities
Child terms with annotated genes: RNA processing > RNA surveillance > exosome complex > associated co-factor activities > SUPERKILLER (SKI) regulation complex > RNA helicase component SKI2 (1); RNA processing > RNA surveillance > exosome complex > associated co-factor activities > SUPERKILLER (SKI) regulation complex > component SKI3 (2); RNA processing > RNA surveillance > exosome complex > associated co-factor activities > SUPERKILLER (SKI) regulation complex > component SKI8/VIP3 (2); RNA processing > RNA surveillance > exosome complex > associated co-factor activities > SUPERKILLER (SKI) regulation complex > associated EXO9 interaction GTPase (SKI7) (4)

RNA processing > RNA surveillance > exosome complex > associated co-factor activities > SUPERKILLER (SKI) regulation complex > RNA helicase component SKI2 (1):
Misin08G045200

RNA processing > RNA surveillance > exosome complex > associated co-factor activities > SUPERKILLER (SKI) regulation complex > component SKI3 (2):
- Misin01G290100
- Misin02G279300

RNA processing > RNA surveillance > exosome complex > associated co-factor activities > SUPERKILLER (SKI) regulation complex > component SKI8/VIP3 (2):
MisinT471800, Misin09G192000

RNA processing > RNA surveillance > exosome complex > associated co-factor activities > SUPERKILLER (SKI) regulation complex > associated EXO9 interaction GTPase (SKI7) (4):
Misin11G249900, Misin12G220800, Misin11G178100, Misin12G275600
